MapMan bin: Coenzyme metabolism > tetrapyrrol biosynthesis > siroheme biosynthesis
Species: Secale cereale
Database: MapMan bin assignment (PLAZA 5.0)
Identifier: 7.12.3
Parent bin: Coenzyme metabolism > tetrapyrrol biosynthesis
Child terms with annotated genes: Coenzyme metabolism > tetrapyrrol biosynthesis > siroheme biosynthesis > uroporphyrinogen III methyltransferase (2); Coenzyme metabolism > tetrapyrrol biosynthesis > siroheme biosynthesis > sirohydrochlorin ferrochelatase (4)

Coenzyme metabolism > tetrapyrrol biosynthesis > siroheme biosynthesis > uroporphyrinogen III methyltransferase (2):
GWHGASIY015245 GWHGASIY015254

Coenzyme metabolism > tetrapyrrol biosynthesis > siroheme biosynthesis > sirohydrochlorin ferrochelatase (4):
- GWHGASIY006767
- GWHGASIY024552
- GWHGASIY024555
- GWHGASIY029291
